Receptor: LOX2
Organism: Arabidopsis thaliana
Protein name: Lipoxygenase 2, chloroplastic

Ligands in cell-cell communication lists:
ALPHA DOX2: listed by PlantPhoneDB; from orthologs
DOX1 (Alpha-dioxygenase 1): listed by PlantPhoneDB; from orthologs